PlantSEED subsystem: UDP-L-arabinose biosynthesis

Organism: Gossypium raimondii. PlantSEED functional roles with their genes and reactions; genes were assigned by protein similarity to curated Arabidopsis enzymes.

UDP-arabinose 4-epimerase (EC 5.1.3.5)
  genes: Gorai.010G220700.1, Gorai.010G142300.1, Gorai.011G006300.1
  UDP-L-arabinose <=> UDP-xylose
UDP-sugar pyrophosphorylase (EC 2.7.7.64)
  genes: Gorai.013G108400.1, Gorai.005G087200.1, Gorai.004G254500.1, Gorai.005G268300.1, Gorai.008G049800.1
  UTP + H+ + beta-L-Arabinose 1-phosphate <=> PPi + UDP-L-ARABINOSE
  PPi + UDPgalacturonate <=> UTP + H+ + D-Galacturonate 1-phosphate
  UTP + H+ + 1-Phospho-alpha-D-glucuronate <=> PPi + UDPglucuronate
L-arabinokinase (EC 2.7.1.46)
  genes: Gorai.010G124600.1
  ATP + alpha-L-Arabinose <=> ADP + H+ + beta-L-Arabinose 1-phosphate

Class: Carbohydrates

MetaCyc pathways covered: UDP-β-L-arabinose biosynthesis I (from UDP-α-D-xylose); UDP-β-L-arabinose biosynthesis II (from β-L-arabinose)